Heme A biosynthesis in Agrobacterium tumefaciens

Class: Porphyrin-containing compound metabolism. Proteins placed by automatic annotation (unreviewed entries).

Sub-pathway: heme A from heme O
Step 1 of 1: heme a synthase (EC 1.17.99.9). Genes: ctaA (RU07_15100, A0A0D0KT87)
  Fe(II)-heme o + 2 A + H2O = Fe(II)-heme a + 2 AH2 [RHEA:63388]
